DTDP-L-rhamnose biosynthesis in Microbacterium laevaniformans

Class: Carbohydrate biosynthesis. Proteins placed by automatic annotation (unreviewed entries).

Other members. Genes: rfbC (Mlaev_02176, A0A150HCV3)
